# Shank3
Organism: Rattus norvegicus (translated from human by orthology)
Identifier: Q9JLU4
Protein name: SH3 and multiple ankyrin repeat domains protein 3

Regulation collected from pathway and interaction resources:
1. Phosphorylation at Ser685 by Camk2a [PhosphoSite]; Prkaca [PhosphoSite]
2. Phosphorylation at Ser694 by Camk2b [PhosphoSite]; Camk2a [PhosphoSite]
3. Phosphorylation at Ser781 by Camk2a [PhosphoSite]
4. Phosphorylation at Ser1511 by Camk2b [PhosphoSite]; Camk2a [PhosphoSite]